Propanoate metabolism - Rhodophyticola sp. CCM32
KEGG pathway boo00640
Organism: Rhodophyticola sp. CCM32 (Prokaryotes > Bacteria > Alphaproteobacteria > Rhodophyticola)
Genes are placed on KEGG's reference pathway by orthology. The organism may not use every step.
Class: Metabolism > Carbohydrate metabolism

## Propanoyl-CoA metabolism, propanoyl-CoA => succinyl-CoA (module M00741, complete in this genome)
1. Propanoyl-CoA => (S)-Methylmalonyl-CoA. ATP + Propanoyl-CoA + HCO3- <=> ADP + Orthophosphate + (S)-Methylmalonyl-CoA (R01859, EC 6.4.1.3). Catalysed by propionyl-CoA carboxylase alpha subunit: E2K80_10140; propionyl-CoA carboxylase beta subunit: E2K80_10170.
2. (S)-Methylmalonyl-CoA <=> (R)-Methylmalonyl-CoA. (R)-Methylmalonyl-CoA <=> (S)-Methylmalonyl-CoA (R02765, EC 5.1.99.1). Catalysed by methylmalonyl-CoA/ethylmalonyl-CoA epimerase: E2K80_03725, mce (E2K80_10395).
3. (R)-Methylmalonyl-CoA <=> Succinyl-CoA (R00833, EC 5.4.99.2). Catalysed by methylmalonyl-CoA mutase: scpA (E2K80_10125).

## Further reactions
- Propenoyl-CoA <=> 3-Hydroxypropionyl-CoA. 3-Hydroxypropionyl-CoA <=> Propenoyl-CoA + H2O (R03045, EC 4.2.1.17). Catalysed by 3-hydroxyacyl-CoA dehydrogenase / enoyl-CoA hydratase / 3-hydroxybutyryl-CoA epimerase: E2K80_12890.
- 3-Oxopropanoate => Acetyl-CoA. 3-Oxopropanoate + CoA + NAD+ <=> Acetyl-CoA + CO2 + NADH + H+ (R00705, EC 1.2.1.18, 1.2.1.27). Catalysed by malonate-semialdehyde dehydrogenase (acetylating) / methylmalonate-semialdehyde dehydrogenase: E2K80_08105.
- 3-Oxopropanoate => Acetyl-CoA. 3-Oxopropanoate + CoA + NADP+ <=> Acetyl-CoA + CO2 + NADPH + H+ (R00706, EC 1.2.1.18). Catalysed by malonate-semialdehyde dehydrogenase (acetylating) / methylmalonate-semialdehyde dehydrogenase: E2K80_08105.
- (Z)-But-2-ene-1,2,3-tricarboxylate <=> (2S,3R)-3-Hydroxybutane-1,2,3-tricarboxylate. (2S,3R)-3-Hydroxybutane-1,2,3-tricarboxylate <=> (Z)-But-2-ene-1,2,3-tricarboxylate + H2O (R04425, EC 4.2.1.99). Catalysed by aconitate hydratase A / 2-methylisocitrate dehydratase: acnA (E2K80_04250).
- Propanoyl-CoA <=> Propionyladenylate. Propionyladenylate + CoA <=> AMP + Propanoyl-CoA (R00926, EC 6.2.1.1, 6.2.1.17). Catalysed by acetyl-CoA synthetase: acs (E2K80_00675), E2K80_01165; propionyl-CoA synthetase: prpE (E2K80_11130).
- Propionyladenylate <=> Propanoate. ATP + Propanoate <=> Diphosphate + Propionyladenylate (R01354, EC 6.2.1.1, 6.2.1.17). Catalysed by acetyl-CoA synthetase: acs, E2K80_01165; propionyl-CoA synthetase: prpE.
- Thiamin diphosphate + 2-Oxobutanoate => 2-(alpha-Hydroxypropyl)thiamine diphosphate. 2-Oxobutanoate + Thiamin diphosphate <=> 2-(alpha-Hydroxypropyl)thiamine diphosphate + CO2 (R10996, EC 1.2.4.4). Catalysed by 2-oxoisovalerate dehydrogenase E1 component: E2K80_07040.
- 2-(alpha-Hydroxypropyl)thiamine diphosphate + Enzyme N6-(lipoyl)lysine <=> Enzyme N6-(S-propyldihydrolipoyl)lysine + Thiamin diphosphate (R10997, EC 1.2.4.4). Catalysed by 2-oxoisovalerate dehydrogenase E1 component: E2K80_07040.
- Enzyme N6-(dihydrolipoyl)lysine => Enzyme N6-(lipoyl)lysine. Enzyme N6-(dihydrolipoyl)lysine + NAD+ <=> Enzyme N6-(lipoyl)lysine + NADH + H+ (R07618, EC 1.8.1.4). Catalysed by dihydrolipoyl dehydrogenase: lpdA (E2K80_02035), lpdA (E2K80_09785).
- Propanoate <=> Propanoyl-CoA. Acetyl-CoA + Propanoate <=> Acetate + Propanoyl-CoA (R00928, EC 2.8.3.1). Catalysed by propionate CoA-transferase: E2K80_03965.
- Propanoate <=> Propanoyl phosphate. ATP + Propanoate <=> ADP + Propanoyl phosphate (R01353, EC 2.7.2.1). Catalysed by acetate kinase: E2K80_03480.
- Propenoyl-CoA => Propanoyl-CoA. Propanoyl-CoA + NADP+ <=> Propenoyl-CoA + NADPH + H+ (R00919, EC 1.3.1.-). Catalysed by acrylyl-CoA reductase (NADPH): E2K80_07955.
- 3-Oxopropanoate <=> beta-Alanine. L-Alanine + 3-Oxopropanoate <=> Pyruvate + beta-Alanine (R00907, EC 2.6.1.18). Catalysed by beta-alanine--pyruvate transaminase: E2K80_03415, E2K80_09365.
- Acetyl-CoA => Malonyl-CoA. ATP + Acetyl-CoA + HCO3- <=> ADP + Orthophosphate + Malonyl-CoA (R00742, EC 6.4.1.2). Catalysed by acetyl-CoA carboxylase, biotin carboxylase subunit: accC (E2K80_09395); acetyl-CoA carboxylase carboxyl transferase subunit alpha: E2K80_13765; acetyl-CoA carboxylase carboxyl transferase subunit beta: E2K80_16245; acetyl-CoA carboxylase biotin carboxyl carrier protein: accB (E2K80_09390).
- Malonyl-CoA => Acetyl-CoA. Malonyl-CoA <=> Acetyl-CoA + CO2 (R00233, EC 4.1.1.9). Catalysed by malonyl-CoA decarboxylase: E2K80_03500.
- (S)-Methylmalonate semialdehyde => Propanoyl-CoA. (S)-Methylmalonate semialdehyde + CoA + NAD+ <=> Propanoyl-CoA + CO2 + NADH + H+ (R00935, EC 1.2.1.27). Catalysed by malonate-semialdehyde dehydrogenase (acetylating) / methylmalonate-semialdehyde dehydrogenase: E2K80_08105.
- Succinate <=> Succinyl-CoA. ATP + Succinate + CoA <=> ADP + Orthophosphate + Succinyl-CoA (R00405, EC 6.2.1.5). Catalysed by succinyl-CoA synthetase alpha subunit: sucD (E2K80_02015); succinyl-CoA synthetase beta subunit: sucC (E2K80_02005).
- (S)-Lactate <=> Lactoyl-CoA. Lactoyl-CoA + Propanoate <=> (S)-Lactate + Propanoyl-CoA (R01449, EC 2.8.3.1). Catalysed by propionate CoA-transferase: E2K80_03965.

## Compounds on the reference map, across all species
Acetyl-CoA; Succinate; Thiamin diphosphate; Malonyl-CoA; Succinyl-CoA; beta-Alanine; Propanoyl-CoA; 2-Oxobutanoate; Glycerone phosphate; Propanoate; (S)-Lactate; 3-Oxopropanoate; (S)-Lactaldehyde; Propanal; Acrylic acid; Methylglyoxal; Propane-1,2-diol; (S)-Methylmalonyl-CoA; Propynoate; Lactoyl-CoA; Propenoyl-CoA; 3-Hydroxypropanoate; (R)-Methylmalonyl-CoA; Methylmalonate; 2-Methylcitrate; beta-Alanyl-CoA; Propanoyl phosphate; (Z)-But-2-ene-1,2,3-tricarboxylate; (2S,3R)-3-Hydroxybutane-1,2,3-tricarboxylate; Hydroxyacetone; 3-Hydroxypropionyl-CoA; Propane-1-ol; Propionyladenylate; 2-Hydroxybutanoic acid; 3-Oxopropionyl-CoA; (S)-Methylmalonate semialdehyde; Enzyme N6-(lipoyl)lysine; Enzyme N6-(dihydrolipoyl)lysine; 2-(alpha-Hydroxypropyl)thiamine diphosphate; Enzyme N6-(S-propyldihydrolipoyl)lysine; 2-Methyl-trans-aconitate

## Modules complete in this genome
- Propanoyl-CoA metabolism, propanoyl-CoA => succinyl-CoA (M00741)

## Related pathways
- Glycolysis / Gluconeogenesis; Citrate cycle (TCA cycle); Glycine, serine and threonine metabolism; Cysteine and methionine metabolism; Valine, leucine and isoleucine degradation; beta-Alanine metabolism; Pyruvate metabolism; C5-Branched dibasic acid metabolism; Pantothenate and CoA biosynthesis
